One subsystem of AGORA2 Rikenella microfusus DSM 15922, a genome-scale metabolic model of Rikenella microfusus DSM 15922, version 2.01: 18 reactions and 3 genes.

- L-alanyl-L-aspartate + H2O <=> L-alanine + L-aspartate in the cytosol. Hydrolysis of L-alanyl-L-aspartate (EC 3.4.11.23), encoded by (map [RIKMI_RS0103925] or map [RIKMI_RS0105330]) or (RIKMI_RS0111515 or RIKMI_RS0107510).
- L-alanyl-L-glutamine + H2O <=> L-alanine + L-glutamine in the cytosol. Hydrolysis of L-alanyl-L-glutamine (EC 3.4.11.23), encoded by (map [RIKMI_RS0103925] or map [RIKMI_RS0105330]) or (RIKMI_RS0107510 or RIKMI_RS0111515).
- L-alanyl-L-glutamate + H2O <=> L-alanine + L-glutamate in the cytosol. Hydrolysis of L-alanyl-L-glutamate (EC 3.4.11.23), encoded by (map [RIKMI_RS0105330] or map [RIKMI_RS0103925]) or (RIKMI_RS0111515 or RIKMI_RS0107510).
- L-alanylglycine + H2O <=> L-alanine + Glycine in the cytosol. Hydrolysis of L-alanylglycine (EC 3.4.11.23), encoded by (map [RIKMI_RS0105330] or map [RIKMI_RS0103925]) or (RIKMI_RS0111515 or RIKMI_RS0107510).
- L-alanyl-L-histidine + H2O <=> L-alanine + L-histidine in the cytosol. Hydrolysis of L-alanyl-L-histidine (EC 3.4.11.23), encoded by (map [RIKMI_RS0103925] or map [RIKMI_RS0105330]) or (RIKMI_RS0111515 or RIKMI_RS0107510).
- L-alanyl-L-leucine + H2O <=> L-alanine + L-leucine in the cytosol. Hydrolysis of L-alanyl-L-leucine (EC 3.4.11.23), encoded by (map [RIKMI_RS0105330] or map [RIKMI_RS0103925]) or (RIKMI_RS0107510 or RIKMI_RS0111515).
- L-alanyl-L-threonine + H2O <=> L-alanine + L-threonine in the cytosol. Hydrolysis of L-alanyl-L-threonine (EC 3.4.11.23), encoded by (map [RIKMI_RS0105330] or map [RIKMI_RS0103925]) or (RIKMI_RS0111515 or RIKMI_RS0107510).
- H2O + L-methionyl-L-alanine <=> L-alanine + L-methionine in the cytosol. Hydrolysis of L-methionyl-L-alanine (EC 3.4.11.23), encoded by (map [RIKMI_RS0105330] or map [RIKMI_RS0103925]) or (RIKMI_RS0111515 or RIKMI_RS0107510).
- Glycyl-L-methionine + H2O <=> Glycine + L-methionine in the cytosol. Hydrolysis of Glycyl-L-methionine (EC 3.4.11.23), encoded by (map [RIKMI_RS0103925] or map [RIKMI_RS0105330]) or (RIKMI_RS0107510 or RIKMI_RS0111515).
- Glycyl-L-asparagine + H2O <=> L-asparagine + Glycine in the cytosol. Hydrolysis of Glycyl-L-asparagine (EC 3.4.11.23), encoded by (map [RIKMI_RS0105330] or map [RIKMI_RS0103925]) or (RIKMI_RS0107510 or RIKMI_RS0111515).
- Glycyl-L-aspartate + H2O <=> L-aspartate + Glycine in the cytosol. Hydrolysis of Glycyl-L-aspartate (EC 3.4.11.23), encoded by (map [RIKMI_RS0103925] or map [RIKMI_RS0105330]) or (RIKMI_RS0107510 or RIKMI_RS0111515).
- Glycyl-L-glutamine + H2O <=> L-glutamine + Glycine in the cytosol. Hydrolysis of Glycyl-L-glutamine (EC 3.4.11.23), encoded by (map [RIKMI_RS0105330] or map [RIKMI_RS0103925]) or (RIKMI_RS0111515 or RIKMI_RS0107510).
- Glycyl-L-glutamate + H2O <=> L-glutamate + Glycine in the cytosol. Hydrolysis of Glycyl-L-glutamate (EC 3.4.11.23), encoded by (map [RIKMI_RS0103925] or map [RIKMI_RS0105330]) or (RIKMI_RS0111515 or RIKMI_RS0107510).
- Glycylleucine + H2O <=> Glycine + L-leucine in the cytosol. Hydrolysis of Glycylleucine (EC 3.4.11.2), encoded by (map [RIKMI_RS0105330] or map [RIKMI_RS0103925]) or (RIKMI_RS0111515 or RIKMI_RS0107510).
- Glycylphenylalanine + H2O <=> Glycine + L-phenylalanine in the cytosol. Hydrolysis of Glycylphenylalanine (EC 3.4.11.2), encoded by (map [RIKMI_RS0103925] or map [RIKMI_RS0105330]) or (RIKMI_RS0111515 or RIKMI_RS0107510).
- Glycylproline + H2O <=> Glycine + L-proline in the cytosol. Hydrolysis of Prolylglycine (EC 3.4.13.18), encoded by (map [RIKMI_RS0105330] or map [RIKMI_RS0103925]) or (RIKMI_RS0111515 or RIKMI_RS0107510).
- Glycyl-L-tyrosine + H2O <=> Glycine + L-tyrosine in the cytosol. Hydrolysis of Glycyl-L-tyrosine (EC 3.4.11.23), encoded by (map [RIKMI_RS0105330] or map [RIKMI_RS0103925]) or (RIKMI_RS0111515 or RIKMI_RS0107510).
- Gly-Cys + H2O => L-cysteine + Glycine in the cytosol. Gly-Cys aminopeptidase, encoded by (map [RIKMI_RS0103925] or map [RIKMI_RS0105330]) or (RIKMI_RS0111515 or RIKMI_RS0107510).

Genes: map, RIKMI_RS0111515, RIKMI_RS0107510

Subsystem: Peptide metabolism